One subsystem of AGORA2 Leuconostoc citreum LBAE E16, a genome-scale metabolic model of Leuconostoc citreum LBAE E16, version 2.01: 14 reactions and 15 genes.
Reactions are grouped by the subsystem they have in other AGORA2 strains.

- Acetaldehyde + CoA + NAD+ <-> Acetyl-CoA + H+ + NADH in the cytoplasm. acetaldehyde dehydrogenase (acetylating) (EC 1.2.1.10), encoded by LEUCOE16_RS06195.
- Acetyl-CoA + Carboxybiotin-carboxyl-carrier protein -> Holocarboxylase (biotin covalent bound to Lys residue of apoC) + Malonyl-CoA in the cytoplasm. Acetyl-CoA:carbon-dioxide ligase (ADP-forming) (EC 6.4.1.2), encoded by LEUCOE16_RS02825 and LEUCOE16_RS02830.
- Acetyl-CoA + phosphate <-> Acetyl phosphate + CoA in the cytoplasm. phosphotransacetylase (EC 2.3.1.8), encoded by LEUCOE16_RS04940.
- Acetate + ATP <-> Acetyl phosphate + ADP in the cytoplasm. acetate kinase (EC 2.7.2.1), encoded by LEUCOE16_RS01475 or LEUCOE16_RS03040.
- (R)-Acetoin + NAD+ -> Diacetyl + H+ + NADH in the cytoplasm. acetoin dehydrogenase (EC 1.1.1.5), encoded by LEUCOE16_RS05265.
- D-Glyceraldehyde + H+ + NADH <-> Glycerol + NAD+ in the cytoplasm. alcohol dehydrogenase (glycerol) (EC 1.1.1.1), encoded by LEUCOE16_RS06195 or LEUCOE16_RS05970.
- 2 Ferricytochrome c + D-lactate -> 2 Ferrocytochrome C + 2 H+ + Pyruvate in the cytoplasm. D-Lactate dehydrogenase irreversible (EC 1.1.2.4, 1.1.2.5), encoded by LEUCOE16_RS02430 or LEUCOE16_RS06365 or LEUCOE16_RS05635 or LEUCOE16_RS07930.
- D-lactate + NAD+ <-> H+ + NADH + Pyruvate in the cytoplasm. D-Lactate Dehydrogenase (EC 1.1.1.28), encoded by LEUCOE16_RS07930 or LEUCOE16_RS02430 or LEUCOE16_RS05635 or LEUCOE16_RS06365.
- D-lactate + Ubiquinone-8 -> Pyruvate + Ubiquinol-8 in the cytoplasm. D-lactate dehydrogenase (EC 1.1.2.4), encoded by LEUCOE16_RS07930 or LEUCOE16_RS02430 or LEUCOE16_RS05635 or LEUCOE16_RS06365.
- 2 Ferricytochrome c + L-lactate -> 2 Ferrocytochrome C + 2 H+ + Pyruvate in the cytoplasm. L-Lactate dehydrogenase, irreversible, encoded by LEUCOE16_RS06815.
- L-lactate + Ubiquinone-8 -> Pyruvate + Ubiquinol-8 in the cytoplasm. L-Lactate dehydrogenase (ubiquinone) (EC 1.1.2.3), encoded by LEUCOE16_RS06815.
- L-lactate + Menaquinone 8 -> Menaquinol 8 + Pyruvate in the cytoplasm. L-Lactate dehydrogenase (menaquinone) (EC 1.1.2.3), encoded by LEUCOE16_RS06815.
- L-malate + NADP+ -> CO2 + NADPH + Pyruvate in the cytoplasm. Malic Enzyme (NADP) (EC 1.1.1.40), encoded by LEUCOE16_RS06260.
- H+ + Oxaloacetate + phosphate <-> CO2 + H2O + Phosphoenolpyruvate in the cytoplasm. phosphoenolpyruvate carboxylase, reversible (EC 4.1.1.31), encoded by LEUCOE16_RS00115.

Subsystem: Pyruvate metabolism